Glycine biosynthesis in Actinobaculum massiliense ACS-171-V-Col2

Class: Amino-acid biosynthesis. Proteins placed by automatic annotation (unreviewed entries).

Sub-pathway: glycine from L-serine
Step 1 of 1: glycine hydroxymethyltransferase (EC 2.1.2.1). Genes: glyA (HMPREF9233_01371, K9EVD7)
  (6R)-5,10-methylene-5,6,7,8-tetrahydrofolate + glycine + H2O = (6S)-5,6,7,8-tetrahydrofolate + L-serine [RHEA:15481]
